Organism: Mus musculus (translated from human by orthology)
Evidence: text mining, prediction, high-throughput screens or automatic expansion of pathway diagrams; not curated as such by hand

Text-mined or predicted regulation:
1. Ar (Androgen receptor) induces transcription of [this gene product] [ExTRI, GEREDB; PMID 19909775]
2. Transcription factors without a cited paper, each regulates transcription of [this gene product]: Cebpa, E2f4, Egr1, Fos, Gata2, Gata3, Hnf4a, Stat1, Tfap2c, Znf263 [PAZAR, DoRothEA confidence D]; Ctcf [ARACNe-GTEx, PAZAR, DoRothEA confidence D]; Ets1 [JASPAR, PAZAR, DoRothEA confidence C]

Target: Brd7
Identifier: O88665
Protein name: Bromodomain-containing protein 7